# Circadian rhythm - fly - Manduca sexta (tobacco hornworm)
KEGG pathway msex04711
Organism: Manduca sexta (tobacco hornworm) (Eukaryotes > Animals > Insects > Lepidoptera)
Genes are placed on KEGG's reference pathway by orthology. The organism may not use every step.
Class: Organismal Systems > Environmental adaptation

[Interactions and regulation (reference wiring, genes placed by orthology)]
  dco phosphorylates per.
  per activates the complex of tim + dco + per.
  The complex of tim + dco + per changes state to the complex of dco + per + tim.
  The complex of dco + per + tim changes state to the complex of dco + per.
  The complex of dco + per inhibits the complex of cyc + Clk.
  The complex of cyc + Clk induces expression of per, cwo, vri, Pdp1 and tim.
  Pdp1 induces expression of Clk and cyc.
  vri represses expression of Clk and cyc.
  tim activates the complex of tim + dco + per.
  The complex of Lsm12a + 115455714 [ATXN2] + 115450946 [TYF] indirectly activates per.
  sgg phosphorylates tim.

[Genes]
  dco (115451692): casein kinase I [K08960; EC 2.7.11.1]
  per (115455052): period circadian protein isoform X1 [K02633]
  Lsm12a (115453415): protein LSM12 homolog [K23643]
  115455714: ataxin-2-like protein isoform X1 [K23625]
  115450946: LOW QUALITY PROTEIN: uncharacterized protein LOC115450946 [K23644]
  tim (115446009): protein timeless [K12074]
  Clk (115448548): LOW QUALITY PROTEIN: circadian locomoter output cycles protein kaput [K02223; EC 2.3.1.48]
  cyc (115451262): protein cycle isoform X1 [K02296]
  cwo (115450696): transcription factor cwo isoform X1 [K27237]
  vri (115452531): WASH complex subunit 3 [K12114]
  Pdp1 (115451266): hepatic leukemia factor isoform X1 [K09057]
  sgg (115442364): glycogen synthase kinase-3 beta isoform X1 [K03083; EC 2.7.11.26]
